Organism: Aliirhizobium cellulosilyticum. Proteins placed by automatic annotation (unreviewed entries).

Sub-pathway: (R)-lactate from methylglyoxal
Step 2 of 2: hydroxyacylglutathione hydrolase (EC 3.1.2.6). Genes: gloB (GGE31_004692, A0A7W6SBV5)
  an S-(2-hydroxyacyl)glutathione + H2O = a 2-hydroxy carboxylate + glutathione + H(+) [RHEA:21864]

Not placed at a step:
Other members. Genes: GGE31_000225 (A0A7W6WP12)

Pathway: methylglyoxal degradation (secondary metabolite metabolism) in Aliirhizobium cellulosilyticum.
